Organism: Priestia filamentosa. Proteins placed by automatic annotation (unreviewed entries).

Sub-pathway: S-adenosyl-L-methionine from L-methionine
Step 1 of 1: methionine adenosyltransferase (EC 2.5.1.6). Genes: metK (BEH_21710, A0A1X7CPA3)
  L-methionine + ATP + H2O = S-adenosyl-L-methionine + phosphate + diphosphate [RHEA:21080]

Pathway: S-adenosyl-L-methionine biosynthesis (amino-acid biosynthesis) in Priestia filamentosa.
